A KEGG organism pathway
Organism: Mycoplasmopsis columboralis (Prokaryotes > Bacteria > Mycoplasmatota > Mycoplasmopsis)
Genes are placed on KEGG's reference pathway by orthology. The organism may not use every step.

## Genes
- atpA_1 (NCTC10179_00312): ATP synthase F0F1 subunit alpha [K02111; EC 7.1.2.2, 7.2.2.1]
- atpA_2 (NCTC10179_00751): ATP synthase F0F1 subunit alpha [K02111; EC 7.1.2.2, 7.2.2.1]
- atpD-2 (NCTC10179_00311): ATP synthase F1 subunit beta [K02112; EC 7.1.2.2, 7.2.2.1]
- MCYN0315 (NCTC10179_00753): ATP synthase subunit beta [K02112; EC 7.1.2.2, 7.2.2.1]
- atpG (NCTC10179_00752): ATP synthase F1, gamma subunit [K02115]
- atpH (NCTC10179_00750): ATP synthase F1, delta subunit [K02113]
- atpC (NCTC10179_00754): ATP synthase epsilon subunit [K02114]
- NCTC10179_00747: F0F1 ATP synthase subunit A [K02108]
- atpF (NCTC10179_00749): ATP synthase F0, B subunit [K02109]
- atpE (NCTC10179_00748): ATP synthase C chain, sodium ion specific (Lipid-bindingprotein) [K02110]
- ppa (NCTC10179_00221): inorganic pyrophosphatase [K01507; EC 3.6.1.1]

The pathway described above: Oxidative phosphorylation - Mycoplasmopsis columboralis
KEGG pathway mcou00190
Class: Metabolism > Energy metabolism

## Modules complete in this genome
- F-type ATPase, prokaryotes and chloroplasts (M00157)
